Tetrahydrofolate biosynthesis in Fervidobacterium nodosum Rt17-B1

Class: Cofactor biosynthesis. Proteins placed by automatic annotation (unreviewed entries).

Member: holo-[acyl-carrier-protein] synthase (EC 2.7.8.7). Genes: acpS (Fnod_1754, A7HNV4)
  apo-[ACP] + CoA = holo-[ACP] + adenosine 3',5'-bisphosphate + H(+) [RHEA:12068]
Other members. Genes: Fnod_1542 (A7HNA2)
